D-alanine biosynthesis in Neolewinella marina

Class: Amino-acid biosynthesis. Proteins placed by automatic annotation (unreviewed entries).

Sub-pathway: D-alanine from L-alanine
Step 1 of 1: alanine racemase (EC 5.1.1.1). Genes: alr (CGL56_02610, A0A2G0CJ43)
  L-alanine = D-alanine [RHEA:20249]
